Pyridoxal 5'-phosphate biosynthesis in Rhizopus delemar RA 99-880

Class: Cofactor biosynthesis. Proteins placed by automatic annotation (unreviewed entries).

Member: pyridoxal 5'-phosphate synthase (glutamine hydrolyzing) (EC 4.3.3.6). Genes: RO3G_11214 (I1CDH3)
  aldehydo-D-ribose 5-phosphate + D-glyceraldehyde 3-phosphate + L-glutamine = pyridoxal 5'-phosphate + L-glutamate + phosphate + 3 H2O + H(+) [RHEA:31507]
